Succinyl-CoA degradation in Buceros rhinoceros silvestris

Class: Ketone metabolism. Proteins placed by automatic annotation (unreviewed entries).

Sub-pathway: acetoacetyl-CoA from succinyl-CoA
Step 1 of 1: 3-oxoacid CoA-transferase (EC 2.8.3.5). Genes: N320_05810 (A0A091HBH5)
  a 3-oxo acid + succinyl-CoA = a 3-oxoacyl-CoA + succinate [RHEA:24564]
  acetoacetate + succinyl-CoA = acetoacetyl-CoA + succinate [RHEA:25480]
